Pathway: Pantothenate and CoA biosynthesis - Leptosomus discolor (cuckoo roller)
KEGG pathway ldi00770
Organism: Leptosomus discolor (cuckoo roller) (Eukaryotes > Animals > Birds > other Telluraves)
Projected from a reference pathway through KEGG orthologs, so not all of it need apply to this organism.
Class: Metabolism > Metabolism of cofactors and vitamins

Pyrimidine degradation, uracil => beta-alanine, thymine => 3-aminoisobutanoate (module M00046, complete in this genome)
Step 1: Uracil <=> 5,6-Dihydrouracil. 5,6-Dihydrouracil + NADP+ <=> Uracil + NADPH + H+ (R00978, EC 1.3.1.2). Catalysed by dihydropyrimidine dehydrogenase (NADP+): DPYD (104345914).
Step 2: 5,6-Dihydrouracil => 3-Ureidopropionate. 5,6-Dihydrouracil + H2O <=> 3-Ureidopropionate (R02269, EC 3.5.2.2). Catalysed by dihydropyrimidinase: DPYS (104340010).
Step 3: 3-Ureidopropionate => beta-Alanine. 3-Ureidopropionate + H2O <=> beta-Alanine + CO2 + Ammonia (R00905, EC 3.5.1.6). Catalysed by beta-ureidopropionase: UPB1 (104339936).
Step 4: New starting compound: Thymine => (R)-5,6-Dihydrothymine. (R)-5,6-Dihydrothymine + NADP+ <=> Thymine + NADPH + H+ (R01415, EC 1.3.1.2). Catalysed by dihydropyrimidine dehydrogenase (NADP+): DPYD.
Step 5: (R)-5,6-Dihydrothymine => (R)-3-Ureidoisobutyrate. (R)-5,6-Dihydrothymine + H2O <=> (R)-3-Ureidoisobutyrate (R03055, EC 3.5.2.2). Catalysed by dihydropyrimidinase: DPYS.
Step 6: (R)-3-Ureidoisobutyrate => (R)-3-Amino-2-methylpropanoate. (R)-3-Ureidoisobutyrate + H2O <=> (R)-3-Amino-2-methylpropanoate + CO2 + Ammonia (R04666, EC 3.5.1.6). Catalysed by beta-ureidopropionase: UPB1.

Further reactions
- (R)-4'-Phosphopantothenoyl-L-cysteine => Pantetheine 4'-phosphate. (R)-4'-Phosphopantothenoyl-L-cysteine <=> Pantetheine 4'-phosphate + CO2 (R03269, EC 4.1.1.36). Catalysed by phosphopantothenoylcysteine decarboxylase: PPCDC (104347398).
- L-Valine <=> 3-Methyl-2-oxobutanoic acid. L-Valine + 2-Oxoglutarate <=> 3-Methyl-2-oxobutanoic acid + L-Glutamate (R01214, EC 2.6.1.42). Catalysed by branched-chain amino acid aminotransferase: BCAT1 (104351859).
- Pantothenate => D-4'-Phosphopantothenate. ATP + Pantothenate <=> ADP + D-4'-Phosphopantothenate (R03018, EC 2.7.1.33). Catalysed by type II pantothenate kinase: PANK3 (104346414), PANK1 (104352534), PANK2 (104349729).
- 3-Aminopropanal => beta-Alanine. 3-Aminopropanal + NAD+ + H2O <=> beta-Alanine + NADH + H+ (R00904, EC 1.2.1.3). Catalysed by aldehyde dehydrogenase (NAD+): ALDH2 (104340601), ALDH3A2 (104350119).
- Pantetheine 4'-phosphate <=> Dephospho-CoA. Dephospho-CoA + H2O <=> Pantetheine 4'-phosphate + AMP (R03036, EC 3.6.1.9). Catalysed by ectonucleotide pyrophosphatase/phosphodiesterase family member 1/3: ENPP3 (104340952), ENPP1 (104343639).
- CoA + Apo-[acyl-carrier protein] => Acyl-carrier protein + Adenosine 3',5'-bisphosphate. CoA + Apo-[acyl-carrier protein] <=> Adenosine 3',5'-bisphosphate + Acyl-carrier protein (R01625, EC 2.7.8.-). Catalysed by 4'-phosphopantetheinyl transferase: AASDHPPT (104354086).
- Pantetheine => Pantetheine 4'-phosphate. ATP + Pantetheine <=> ADP + Pantetheine 4'-phosphate (R02971, EC 2.7.1.33). Catalysed by type II pantothenate kinase: PANK3, PANK1, PANK2.
- Pantetheine => Pantothenate. Pantetheine + H2O <=> Pantothenate + Cysteamine (R02973, EC 3.5.1.92). Catalysed by pantetheine hydrolase: 104343154, 104344396, 104344399.
- N-((R)-Pantothenoyl)-L-cysteine => (R)-4'-Phosphopantothenoyl-L-cysteine. ATP + N-((R)-Pantothenoyl)-L-cysteine <=> ADP + (R)-4'-Phosphopantothenoyl-L-cysteine (R04391, EC 2.7.1.33). Catalysed by type II pantothenate kinase: PANK3, PANK1, PANK2.

Modules complete in this genome
- Pyrimidine degradation, uracil => beta-alanine, thymine => 3-aminoisobutanoate (M00046)
